Pathway: Homologous recombination - Chromobacterium vaccinii
KEGG pathway cvc03440
Organism: Chromobacterium vaccinii (Prokaryotes > Bacteria > Betaproteobacteria > Chromobacterium)
Genes are placed on KEGG's reference pathway by orthology. The organism may not use every step.
Only part of this genome's gene assignments is listed here.
Class: Genetic Information Processing > Replication and repair

Homologous recombination (HR) is essential for the accurate repair of DNA double-strand breaks (DSBs), potentially lethal lesions. HR takes place in the late S-G2 phase of the cell cycle and involves the generation of a single-stranded region of DNA, followed by strand invasion, formation of a Holliday junction, DNA synthesis using the intact strand as a template, branch migration and resolution. It is investigated that RecA/Rad51 family proteins play a central role. The breast cancer susceptibility protein Brca2 and the RecQ helicase BLM (Bloom syndrome mutated) are tumor suppressors that maintain genome integrity, at least in part, through HR.

[Genes]
- BKX93_20340: polyribonucleotide nucleotidyltransferase [K00962; EC 2.7.7.8]
- BKX93_16315: crossover junction endodeoxyribonuclease RuvC [K01159; EC 3.1.21.10]
- BKX93_03330: replicative DNA helicase [K02314; EC 5.6.2.3]
- BKX93_09640: DNA primase [K02316; EC 2.7.7.101]
- BKX93_11485: DNA polymerase I [K02335; EC 2.7.7.7]
- BKX93_11010: DNA polymerase III subunit alpha [K02337; EC 2.7.7.7]
- BKX93_15330: DNA polymerase III subunit beta [K02338; EC 2.7.7.7]
- BKX93_16255: DNA polymerase III subunit beta [K02338; EC 2.7.7.7]
- BKX93_05285: DNA polymerase III subunit chi [K02339; EC 2.7.7.7]
- BKX93_12835: DNA polymerase III subunit delta [K02340; EC 2.7.7.7]
- BKX93_09450: DNA polymerase III subunit delta' [K02341; EC 2.7.7.7]
- BKX93_04260: DNA polymerase III subunit epsilon [K02342; EC 2.7.7.7]
- BKX93_05425: DNA polymerase III subunit epsilon [K02342; EC 2.7.7.7]
- BKX93_18195: ethanolamine utilization protein [K02342; EC 2.7.7.7]
- BKX93_19205: DNA polymerase III subunit epsilon [K02342; EC 2.7.7.7]
- BKX93_21265: DNA polymerase III, subunit gamma and tau [K02343; EC 2.7.7.7]
- BKX93_16365: Holliday junction DNA helicase RuvB [K03551; EC 5.6.2.4]
- BKX93_17110: exodeoxyribonuclease V subunit alpha [K03581; EC 3.1.11.5]
- BKX93_17095: exodeoxyribonuclease V subunit beta [K03582; EC 3.1.11.5]
- BKX93_17090: exodeoxyribonuclease V subunit gamma [K03583; EC 3.1.11.5]
- BKX93_00585: DNA repair protein RecO [K03584]
- BKX93_13010: ATP-dependent DNA helicase RecQ [K03654; EC 5.6.2.4]
- BKX93_17710: ATP-dependent DNA helicase RecG [K03655; EC 5.6.2.4]
- BKX93_14395: DNA helicase II [K03657; EC 5.6.2.4]
- BKX93_18710: primosomal protein N' [K04066; EC 5.6.2.4]
- BKX93_03085: single-stranded-DNA-specific exonuclease RecJ [K07462; EC 3.1.-.-]
